Iron-sulfur cluster biosynthesis in Jaminaea rosea

Class: Cofactor biosynthesis. Proteins placed by automatic annotation (unreviewed entries).

Other members. Genes: BDZ90DRAFT_234749 (A0A316UIV0)
